# Peptidoglycan biosynthesis - Echinicola marina
KEGG pathway emai00550
Organism: Echinicola marina (Prokaryotes > Bacteria > Bacteroidota > Echinicola)
Derived from the reference map by orthology, which does not show that the pathway is active here.
Class: Metabolism > Glycan biosynthesis and metabolism

Peptidoglycan is a macromolecule made of long aminosugar strands cross-linked by short peptides. It forms the cell wall in bacteria surrounding the cytoplasmic membrane. The glycan strands are typically comprised of repeating N-acetylglucosamine (GlcNAc) and N-acetylmuramic acid (MurNAc) disaccharides. Each MurNAc is linked to a peptide of three to five amino acid residues. Disaccharide subunits are first assembled on the cytoplasmic side of the bacterial membrane on a polyisoprenoid anchor (lipid I and II). Polymerization of disaccharide subunits by transglycosylases and cross-linking of glycan strands by transpeptidases occur on the other side of the membrane. Bacterial cell wall biosynthesis inhibitors form a major class of antibiotics.

Reactions
  UDP-N-acetyl-alpha-D-glucosamine => UDP-N-acetyl-3-(1-carboxyvinyl)-D-glucosamine. Phosphoenolpyruvate + UDP-N-acetyl-alpha-D-glucosamine <=> UDP-N-acetyl-3-(1-carboxyvinyl)-D-glucosamine + Orthophosphate (R00660, EC 2.5.1.7). Catalysed by UDP-N-acetylglucosamine 1-carboxyvinyltransferase: murA (KZP23_01370).
  UDP-N-acetyl-3-(1-carboxyvinyl)-D-glucosamine => UDP-N-acetylmuramate. UDP-N-acetylmuramate + NAD+ <=> UDP-N-acetyl-3-(1-carboxyvinyl)-D-glucosamine + NADH + H+ (R03191, EC 1.3.1.98). Catalysed by UDP-N-acetylmuramate dehydrogenase: murB (KZP23_20160).
  UDP-N-acetylmuramate => UDP-N-acetylmuramoyl-L-alanine. ATP + UDP-N-acetylmuramate + L-Alanine <=> ADP + Orthophosphate + UDP-N-acetylmuramoyl-L-alanine (R03193, EC 6.3.2.8). Catalysed by UDP-N-acetylmuramate--alanine ligase: murC (KZP23_01445).
  UDP-N-acetylmuramoyl-L-alanine => UDP-N-acetylmuramoyl-L-alanyl-D-glutamate. ATP + UDP-N-acetylmuramoyl-L-alanine + D-Glutamate <=> ADP + Orthophosphate + UDP-N-acetylmuramoyl-L-alanyl-D-glutamate (R02783, EC 6.3.2.9). Catalysed by UDP-N-acetylmuramoylalanine--D-glutamate ligase: murD (KZP23_01460).
  UDP-N-acetylmuramoyl-L-alanyl-gamma-D-glutamyl-L-lysine + D-Alanyl-D-alanine => UDPMurNAc(oyl-L-Ala-D-gamma-Glu-L-Lys-D-Ala-D-Ala). ATP + UDP-N-acetylmuramoyl-L-alanyl-gamma-D-glutamyl-L-lysine + D-Alanyl-D-alanine <=> ADP + Orthophosphate + UDPMurNAc(oyl-L-Ala-D-gamma-Glu-L-Lys-D-Ala-D-Ala) (R04573, EC 6.3.2.10). Catalysed by Alr-MurF fusion protein: KZP23_05070; UDP-N-acetylmuramoyl-tripeptide--D-alanyl-D-alanine ligase: KZP23_09665.
  UDPMurNAc(oyl-L-Ala-D-gamma-Glu-L-Lys-D-Ala-D-Ala) + di-trans,poly-cis-Undecaprenyl phosphate => MurAc(oyl-L-Ala-D-gamma-Glu-L-Lys-D-Ala-D-Ala)-diphospho-undecaprenol. UDPMurNAc(oyl-L-Ala-D-gamma-Glu-L-Lys-D-Ala-D-Ala) + di-trans,poly-cis-Undecaprenyl phosphate <=> UMP + MurAc(oyl-L-Ala-D-gamma-Glu-L-Lys-D-Ala-D-Ala)-diphospho-undecaprenol (R05629, EC 2.7.8.13). Catalysed by phospho-N-acetylmuramoyl-pentapeptide-transferase: mraY (KZP23_01465).
  MurAc(oyl-L-Ala-D-gamma-Glu-L-Lys-D-Ala-D-Ala)-diphospho-undecaprenol => Undecaprenyl-diphospho-N-acetylmuramoyl-(N-acetylglucosamine)-L-alanyl-gamma-D-glutamyl-L-lysyl-D-alanyl-D-alanine. MurAc(oyl-L-Ala-D-gamma-Glu-L-Lys-D-Ala-D-Ala)-diphospho-undecaprenol + UDP-N-acetyl-alpha-D-glucosamine <=> Undecaprenyl-diphospho-N-acetylmuramoyl-(N-acetylglucosamine)-L-alanyl-gamma-D-glutamyl-L-lysyl-D-alanyl-D-alanine + UDP (R05662, EC 2.4.1.227). Catalysed by UDP-N-acetylglucosamine--N-acetylmuramyl-(pentapeptide) pyrophosphoryl-undecaprenol N-acetylglucosamine transferase: murG (KZP23_01450).
  UDP-N-acetylmuramoyl-L-alanyl-D-glutamate => UDP-N-acetylmuramoyl-L-alanyl-gamma-D-glutamyl-meso-2,6-diaminopimelate. ATP + UDP-N-acetylmuramoyl-L-alanyl-D-glutamate + meso-2,6-Diaminoheptanedioate <=> ADP + Orthophosphate + UDP-N-acetylmuramoyl-L-alanyl-gamma-D-glutamyl-meso-2,6-diaminopimelate (R02788, EC 6.3.2.13). Catalysed by UDP-N-acetylmuramoyl-L-alanyl-D-glutamate--2,6-diaminopimelate ligase: KZP23_01470.
  UDP-N-acetylmuramoyl-L-alanyl-gamma-D-glutamyl-meso-2,6-diaminopimelate + D-Alanyl-D-alanine => UDP-N-acetylmuramoyl-L-alanyl-D-glutamyl-6-carboxy-L-lysyl-D-alanyl-D-alanine. ATP + UDP-N-acetylmuramoyl-L-alanyl-gamma-D-glutamyl-meso-2,6-diaminopimelate + D-Alanyl-D-alanine <=> ADP + Orthophosphate + UDP-N-acetylmuramoyl-L-alanyl-D-glutamyl-6-carboxy-L-lysyl-D-alanyl-D-alanine (R04617, EC 6.3.2.10). Catalysed by Alr-MurF fusion protein: KZP23_05070; UDP-N-acetylmuramoyl-tripeptide--D-alanyl-D-alanine ligase: KZP23_09665.
  UDP-N-acetylmuramoyl-L-alanyl-D-glutamyl-6-carboxy-L-lysyl-D-alanyl-D-alanine + di-trans,poly-cis-Undecaprenyl phosphate => Undecaprenyl-diphospho-N-acetylmuramoyl-L-alanyl-D-glutamyl-meso-2,6-diaminopimeloyl-D-alanyl-D-alanine. UDP-N-acetylmuramoyl-L-alanyl-D-glutamyl-6-carboxy-L-lysyl-D-alanyl-D-alanine + di-trans,poly-cis-Undecaprenyl phosphate <=> UMP + Undecaprenyl-diphospho-N-acetylmuramoyl-L-alanyl-D-glutamyl-meso-2,6-diaminopimeloyl-D-alanyl-D-alanine (R05630, EC 2.7.8.13). Catalysed by phospho-N-acetylmuramoyl-pentapeptide-transferase: mraY.
  Undecaprenyl-diphospho-N-acetylmuramoyl-L-alanyl-D-glutamyl-meso-2,6-diaminopimeloyl-D-alanyl-D-alanine => Undecaprenyl-diphospho-N-acetylmuramoyl-(N-acetylglucosamine)-L-alanyl-D-glutamyl-meso-2,6-diaminopimeloyl-D-alanyl-D-alanine. Undecaprenyl-diphospho-N-acetylmuramoyl-L-alanyl-D-glutamyl-meso-2,6-diaminopimeloyl-D-alanyl-D-alanine + UDP-N-acetyl-alpha-D-glucosamine <=> Undecaprenyl-diphospho-N-acetylmuramoyl-(N-acetylglucosamine)-L-alanyl-D-glutamyl-meso-2,6-diaminopimeloyl-D-alanyl-D-alanine + UDP (R05032, EC 2.4.1.227). Catalysed by UDP-N-acetylglucosamine--N-acetylmuramyl-(pentapeptide) pyrophosphoryl-undecaprenol N-acetylglucosamine transferase: murG.
  UDP-N-acetyl-3-(1-carboxyvinyl)-D-glucosamine => UDP-N-acetylmuramate. UDP-N-acetylmuramate + NADP+ <=> UDP-N-acetyl-3-(1-carboxyvinyl)-D-glucosamine + NADPH + H+ (R03192, EC 1.3.1.98). Catalysed by UDP-N-acetylmuramate dehydrogenase: murB.
  D-Alanine <=> D-Alanyl-D-alanine. ATP + 2 D-Alanine <=> ADP + Orthophosphate + D-Alanyl-D-alanine (R01150, EC 6.3.2.4). Catalysed by D-alanine-D-alanine ligase: KZP23_03645.
  trans,trans-Farnesyl diphosphate => di-trans,poly-cis-Undecaprenyl diphosphate. trans,trans-Farnesyl diphosphate + 8 Isopentenyl diphosphate <=> di-trans,poly-cis-Undecaprenyl diphosphate + 8 Diphosphate (R06447, EC 2.5.1.31). Catalysed by undecaprenyl diphosphate synthase: KZP23_03590.
  di-trans,poly-cis-Undecaprenyl diphosphate => di-trans,poly-cis-Undecaprenyl phosphate. di-trans,poly-cis-Undecaprenyl diphosphate + H2O <=> di-trans,poly-cis-Undecaprenyl phosphate + Orthophosphate (R05627, EC 3.6.1.27). Catalysed by undecaprenyl-diphosphatase: KZP23_18765; undecaprenyl-diphosphatase: KZP23_19395.

Other genes on the map
  mtgA (KZP23_05270): monofunctional biosynthetic peptidoglycan transglycosylase [K03814; EC 2.4.99.28]
  KZP23_03430: penicillin-binding protein [K05366; EC 2.4.99.28, 3.4.16.4]
  KZP23_01455: FtsW/RodA/SpoVE family cell cycle protein [K03588; EC 2.4.99.28]
  rodA (KZP23_04340): rod shape-determining protein RodA [K05837; EC 2.4.99.28]
  mrdA (KZP23_04335): penicillin-binding protein 2 [K05515; EC 3.4.16.4]
  KZP23_01475: transpeptidase family protein [K03587; EC 3.4.16.4]
